Osmoregulated periplasmic glucan (OPG) biosynthesis in Pseudooceanicola pacificus

Class: Glycan metabolism. Proteins placed by automatic annotation (unreviewed entries).

Other members. Genes: GLS40_00975 (A0A844WBE5)
